Cell cycle organisation > mitosis and meiosis > meiotic recombination > meiotic crossover > class I interference-sensitive crossover pathway > SHOC1-PTD heterodimer > endonuclease component SHOC1/ZIP2
Trifolium pratense, MapMan bin assignment (PLAZA 5.0)

Identifier: 13.3.5.5.1.4.2
Parent bin: Cell cycle organisation > mitosis and meiosis > meiotic recombination > meiotic crossover > class I interference-sensitive crossover pathway > SHOC1-PTD heterodimer

Genes assigned to this bin (1):
- TPR.G10740
